Coenzyme metabolism > tetrahydrofolate metabolism > tetrahydrofolate (THF) interconversions > 5,10-methylene-THF reductase
Phyllostachys edulis, MapMan bin assignment (PLAZA 5.0)

Identifier: 7.5.7.4
Parent bin: Coenzyme metabolism > tetrahydrofolate metabolism > tetrahydrofolate (THF) interconversions

Genes assigned to this bin (2):
- PH02Gene29163
- PH02Gene34766
